RNA degradation - Anaeromyxobacter paludicola
KEGG pathway apau03018
Organism: Anaeromyxobacter paludicola (Prokaryotes > Bacteria > Myxococcota > Anaeromyxobacter)
The steps and any description are KEGG's general ones. This genome's genes are matched to them by orthology.
Class: Genetic Information Processing > Folding, sorting and degradation

The correct processing, quality control and turnover of cellular RNA molecules are critical to many aspects in the expression of genetic information. In eukaryotes, two major pathways of mRNA decay exist and both pathways are initiated by poly(A) shortening of the mRNA. In the 5' to 3' pathway, this is followed by decapping which then permits the 5' to 3' exonucleolytic degradation of transcripts. In the 3' to 5' pathway, the exosome, a large multisubunit complex, plays a key role. The exosome exists in archaeal cells, too. In bacteria, endoribonuclease E, a key enzyme involved in RNA decay and processing, organizes a protein complex called degradosome. RNase E or R interacts with the phosphate-dependent exoribonuclease polynucleotide phosphorylase, DEAD-box helicases, and additional factors in the RNA-degrading complex.

Genes:
* eno (AMPC_08280): enolase [K01689; EC 4.2.1.11]
* pnp (AMPC_14270): polyribonucleotide nucleotidyltransferase [K00962; EC 2.7.7.8]
* AMPC_10340: hypothetical protein [K05592; EC 5.6.2.7]
* rho_1 (AMPC_00560): transcription termination factor Rho [K03628]
* rho_2 (AMPC_20870): transcription termination factor Rho [K03628]
* rnj (AMPC_29090): ribonuclease J [K12574; EC 3.1.-.-]
* dnaK_1 (AMPC_01200): chaperone protein DnaK [K04043]
* dnaK_2 (AMPC_08100): chaperone protein DnaK [K04043]
* dnaK_3 (AMPC_08880): chaperone protein DnaK [K04043]
* dnaK_4 (AMPC_09150): chaperone protein DnaK [K04043]
* dnaK_5 (AMPC_13610): chaperone protein DnaK [K04043]
* dnaK_6 (AMPC_28000): chaperone protein DnaK [K04043]
* groL_1 (AMPC_03400): 60 kDa chaperonin [K04077; EC 5.6.1.7]
* groL_2 (AMPC_20210): 60 kDa chaperonin [K04077; EC 5.6.1.7]
* ppk (AMPC_31020): polyphosphate kinase [K00937; EC 2.7.4.1]
